Organism: Vicingus serpentipes. Proteins placed by automatic annotation (unreviewed entries).

Sub-pathway: pyridoxine 5'-phosphate from D-erythrose 4-phosphate
Step 3 of 5: phosphoserine transaminase (EC 2.6.1.52). Genes: serC (FRY74_05420, A0A5C6RVU5)
  4-(phosphooxy)-L-threonine + 2-oxoglutarate = (R)-3-hydroxy-2-oxo-4-phosphooxybutanoate + L-glutamate [RHEA:16573]
  O-phospho-L-serine + 2-oxoglutarate = 3-phosphooxypyruvate + L-glutamate [RHEA:14329]
Step 5 of 5: pyridoxine 5'-phosphate synthase (EC 2.6.99.2). Genes: pdxJ (FRY74_11475, A0A5C6RQD6)
  3-amino-2-oxopropyl phosphate + 1-deoxy-D-xylulose 5-phosphate = pyridoxine 5'-phosphate + phosphate + 2 H2O + H(+) [RHEA:15265]

Pathway: pyridoxine 5'-phosphate biosynthesis (cofactor biosynthesis) in Vicingus serpentipes.
